Vesicle trafficking > post-Golgi trafficking > clathrin coated vesicle (CCV) machinery > AP-4 vacuole cargo adaptor complex > large subunit epsilon (AP4E)
Lactuca sativa, MapMan bin assignment (PLAZA 5.0)

Identifier: 22.3.1.5.1
Parent bin: Vesicle trafficking > post-Golgi trafficking > clathrin coated vesicle (CCV) machinery > AP-4 vacuole cargo adaptor complex

Genes assigned to this bin (2):
- Lsat_1_v5_gn_6_77000
- Lsat_1_v5_gn_3_20441
